Organism: Beta vulgaris
Source: MapMan bin assignment (PLAZA 5.0)

Genes assigned to this bin (4):
EL10Ac1g00527, EL10Ac1g02237, EL10Ac2g02394, EL10Ac7g16021

MapMan bin: Coenzyme metabolism > tetrahydrofolate metabolism > tetrahydrofolate (THF) interconversions > bifunctional 5,10-methylene-THF dehydrogenase and 5,10-methenyl-THF cyclohydrolase
Identifier: 7.5.7.2
Parent bin: Coenzyme metabolism > tetrahydrofolate metabolism > tetrahydrofolate (THF) interconversions
